Ascorbate biosynthesis

Organism: Glycine soja
Source: Plant Reactome R-GSO-1119410; GO: L-ascorbic acid biosynthetic process (GO:0019853)

Inferred computationally, by protein orthology, from the curated rice pathway; names of forms and residue numbers follow that pathway's proteins.

Parent pathway: Cofactor biosyntheses

Steps in order:

1. Conversion of G6P to F6P
Outputs: Fru(6)P
Compartment: cytosol
Enzyme or catalyst: glucose 6-phosphate isomerases, glucose-6-phosphate isomerase activity (EC 5.3.1.9)
Where:
  Fru(6)P = beta-D-fructofuranose 6-phosphate(2-)
  glucose 6-phosphate isomerases = any of Homologues of glucose-6-phosphate isomerase A, Homologues of glucose-6-phosphate isomerase
  Homologues of glucose-6-phosphate isomerase A = any of LOC114400773, LOC114414100, LOC114408646
  Homologues of glucose-6-phosphate isomerase = any of LOC114415233, LOC114395316, LOC114409196
Leads to: step 2
Leads on, in another pathway, to: mannose-6-phosphate->fructose-6-phosphate (in Mannose degradation)

2. Conversion of F6P to M6P
Equation: Fru(6)P => Man6P
Compartment: cytosol
Enzyme or catalyst: Homologues of mannose-6-phosphate isomerase, mannose-6-phosphate isomerase activity (EC 5.3.1.8)
Where:
  Man6P = D-mannopyranose 6-phosphate(2-)
  Homologues of mannose-6-phosphate isomerase = any of LOC114423846, LOC114398560, LOC114396828, LOC114381945, LOC114398564
Follows, from another pathway: Mannokinase (in GDP-mannose metabolism)
Leads to: step 3

3. Conversion of M6P to M1P
Equation: Man6P => alpha-D-mannose 1-phosphate
Compartment: cytosol
Enzyme or catalyst: Homologues of phosphomannomutase, phosphomannomutase activity (EC 5.4.2.8)
Where:
  Homologues of phosphomannomutase = any of LOC114425242, LOC114395186
Follows, from another pathway: Mannokinase (in GDP-mannose metabolism)
Leads to: step 4

4. Conversion of M1P to GDP-mannose
Equation: alpha-D-mannose 1-phosphate + GTP => GDP-Man + PPi
Compartment: cytosol
Enzyme or catalyst: Homologues of mannose-1-phosphate guanyltransferase, mannose-1-phosphate guanylyltransferase (GTP) activity (EC 2.7.7.13)
Where:
  GDP-Man = GDP-alpha-D-mannose(2-)
  Homologues of mannose-1-phosphate guanyltransferase = any of LOC114382432, LOC114384850, LOC114398607, LOC114396551
Leads to: step 5

5. Conversion of GDP-mannose to GDP-galactose
Equation: GDP-Man => GDP-L-galactose
Compartment: cytosol
Enzyme or catalyst: Homologues of GDP-D-mannose-3,5-epimerase, GDP-mannose 3,5-epimerase activity (EC 5.1.3.18)
Where:
  Homologues of GDP-D-mannose-3,5-epimerase = any of LOC114403164, LOC114400533, LOC114371997, LOC114398160, LOC114407699

6. Conversion of G1P to L-Gal
Equation: alpha-L-galactose-1-phosphate [cytosol] + H2O => L-galactose [cytosol] + Pi [cytosol]
Enzyme or catalyst: Homologues of IMP-1 [cytosol], L-galactose-1-phosphate phosphatase activity
Where:
  alpha-L-galactose-1-phosphate = beta-L-galactose 1-phosphate
  L-galactose = alpha-L-galactose
  Homologues of IMP-1 = any of LOC114367021, LOC114420225, LOC114388732
Leads to: step 7

7. Conversion of L-Gal to L-galactono-1,4-lactone
Equation: NAD+ + L-galactose => NADH + H+ + L-galactono-1,4-lactone
Compartment: cytosol
Enzyme or catalyst: Homologues of L-galactose dehydrogenase, L-galactose dehydrogenase activity (EC 1.1.1.316)
Where:
  Homologues of L-galactose dehydrogenase = any of LOC114419441, LOC114421349
Leads to: step 8

8. Formation of ascorbate from L-galactono-1,4-lactone
Equation: 2 ferricytochrome c [mitochondrial inner membrane] + L-galactono-1,4-lactone [cytosol] => 2 ferrocytochrome c [mitochondrial inner membrane] + 3 H+ [mitochondrial intermembrane space] + AscH- [cytosol]
Enzyme or catalyst: Homologues of FAD-binding and arabino-lactone oxidase domains containing protein [mitochondrial inner membrane], galactonolactone dehydrogenase activity (EC 1.3.2.3)
Where:
  AscH- = L-ascorbate
  Homologues of FAD-binding and arabino-lactone oxidase domains containing protein = any of LOC114372241, LOC114391681

Participating genes (29): LOC114367021, LOC114371997, LOC114372241, LOC114381945, LOC114382432, LOC114384850, LOC114388732, LOC114391681, LOC114395186, LOC114395316, LOC114396551, LOC114396828, LOC114398160, LOC114398560, LOC114398564, LOC114398607, LOC114400533, LOC114400773, LOC114403164, LOC114407699, LOC114408646, LOC114409196, LOC114414100, LOC114415233, LOC114419441, LOC114420225, LOC114421349, LOC114423846, LOC114425242